Monobactam biosynthesis - Nocardia nova
KEGG pathway nno00261
Organism: Nocardia nova (Prokaryotes > Bacteria > Actinomycetota > Nocardia)
Derived from the reference map by orthology, which does not show that the pathway is active here.
Class: Metabolism > Biosynthesis of other secondary metabolites

[Reactions]
L-4-Hydroxyphenylglycine + L-Arginine + L-Serine => Nocardicin G. 5 ATP + 3 L-4-Hydroxyphenylglycine + L-Arginine + L-Serine + H2O <=> 5 AMP + 5 Diphosphate + Nocardicin G + L-4-Hydroxyphenylglycyl-L-arginine (R10880). Catalysed by MbtH protein: NONO_c05670, NONO_c68620.
L-Aspartate => 4-Phospho-L-aspartate. ATP + L-Aspartate <=> ADP + 4-Phospho-L-aspartate (R00480, EC 2.7.2.4). Catalysed by aspartate kinase: ask (NONO_c03120).
Sulfate => Adenylyl sulfate. ATP + Sulfate <=> Diphosphate + Adenylyl sulfate (R00529, EC 2.7.7.4). Catalysed by bifunctional enzyme CysN/CysC: cysNC1 (NONO_c23140); sulfate adenylyltransferase subunit 1: cysNC2 (NONO_c58350); sulfate adenylyltransferase subunit 2: cysD1 (NONO_c23130), cysD2 (NONO_c58340).
Pyruvate + L-Aspartate 4-semialdehyde => (2S,4S)-4-Hydroxy-2,3,4,5-tetrahydrodipicolinate. L-Aspartate 4-semialdehyde + Pyruvate <=> (2S,4S)-4-Hydroxy-2,3,4,5-tetrahydrodipicolinate + H2O (R10147, EC 4.3.3.7). Catalysed by 4-hydroxy-tetrahydrodipicolinate synthase: dapA1 (NONO_c33350), dapA2 (NONO_c51300), dapA3 (NONO_c54230), dapA4 (NONO_c69980).
(2S,4S)-4-Hydroxy-2,3,4,5-tetrahydrodipicolinate => 2,3,4,5-Tetrahydrodipicolinate. 2,3,4,5-Tetrahydrodipicolinate + NAD+ + H2O <=> (2S,4S)-4-Hydroxy-2,3,4,5-tetrahydrodipicolinate + NADH + H+ (R04198, EC 1.17.1.8). Catalysed by 4-hydroxy-tetrahydrodipicolinate reductase: NONO_c21260, dapB (NONO_c54710).
(2S,4S)-4-Hydroxy-2,3,4,5-tetrahydrodipicolinate => 2,3,4,5-Tetrahydrodipicolinate. 2,3,4,5-Tetrahydrodipicolinate + NADP+ + H2O <=> (2S,4S)-4-Hydroxy-2,3,4,5-tetrahydrodipicolinate + NADPH + H+ (R04199, EC 1.17.1.8). Catalysed by 4-hydroxy-tetrahydrodipicolinate reductase: NONO_c21260, dapB.

[Other genes on the map]
asd (NONO_c03130): aspartate-semialdehyde dehydrogenase [K00133; EC 1.2.1.11]
